Glycolysis in Helicobacter canadensis MIT 98-5491

Class: Carbohydrate degradation. Proteins placed by automatic annotation (unreviewed entries).

Sub-pathway: D-glyceraldehyde 3-phosphate and glycerone phosphate from D-glucose
Step 2 of 4: glucose-6-phosphate isomerase (EC 5.3.1.9). Genes: pgi (HCAN_0793, C5ZWI9)
  alpha-D-glucose 6-phosphate = beta-D-fructose 6-phosphate [RHEA:11816]

Sub-pathway: D-glyceraldehyde 3-phosphate from glycerone phosphate
Step 1 of 1: triose-phosphate isomerase (EC 5.3.1.1). Genes: tpiA (HCAN_0455, C5ZYR4)
  D-glyceraldehyde 3-phosphate = dihydroxyacetone phosphate [RHEA:18585]

Sub-pathway: pyruvate from D-glyceraldehyde 3-phosphate
Step 2 of 5: phosphoglycerate kinase (EC 2.7.2.3). Genes: pgk (HCAN_0264, C5ZVS9)
  (2R)-3-phosphoglycerate + ATP = (2R)-3-phospho-glyceroyl phosphate + ADP [RHEA:14801]
Step 3 of 5: phosphoglycerate mutase (2,3-diphosphoglycerate-dependent) (EC 5.4.2.11); phosphoglycerate mutase (2,3-diphosphoglycerate-independent) (EC 5.4.2.12). Genes: pgm (HCAN_1336, C5ZY26)
  (2R)-2-phosphoglycerate = (2R)-3-phosphoglycerate [RHEA:15901]
Step 4 of 5: phosphopyruvate hydratase (EC 4.2.1.11). Genes: eno (HCAN_0372, C5ZVG6)
  (2R)-2-phosphoglycerate = phosphoenolpyruvate + H2O [RHEA:10164]
